One subsystem of EMBL GEMs Kordiimonas lipolytica M41, a genome-scale metabolic model of Kordiimonas lipolytica M41: 51 reactions and 23 genes.
The model file names no subsystems; reactions are grouped by the subsystem or pathway that their identifiers have in BiGG, VMH, KEGG or MetaCyc, so a group may be only a fragment of its pathway.

- Butanoyl-CoA + Flavin adenine dinucleotide oxidized ⇌ Crotonoyl-CoA + Flavin adenine dinucleotide reduced in the cytosol. Acyl-CoA dehydrogenase (butanoyl-CoA) (EC 1.3.99.3), encoded by WP_068145325.1 or WP_068145401.1 or WP_068145404.1 or WP_068145675.1 or WP_068147375.1.
- (S)-3-Hydroxybutanoyl-CoA ⇌ Crotonoyl-CoA + H2O in the cytosol. 3-hydroxyacyl-CoA dehydratase (3-hydroxybutanoyl-CoA) (EC 4.2.1.55), encoded by WP_068147380.1 or WP_068148759.1 or WP_068148902.1 or WP_068152172.1 or WP_068152452.1.
- Flavin adenine dinucleotide oxidized + Hexanoyl-CoA (n-C6:0CoA) ⇌ Flavin adenine dinucleotide reduced + Trans-Hex-2-enoyl-CoA in the cytosol. Acyl-CoA dehydrogenase (hexanoyl-CoA) (EC 1.3.99.3), encoded by WP_068145325.1 or WP_068145401.1 or WP_068145404.1 or WP_068145675.1 or WP_068147375.1.
- (S)-3-Hydroxyhexanoyl-CoA ⇌ H2O + Trans-Hex-2-enoyl-CoA in the cytosol. 3-hydroxyacyl-CoA dehydratase (3-hydroxyhexanoyl-CoA) (EC 4.2.1.74), encoded by WP_068147380.1 or WP_068148759.1 or WP_068148902.1 or WP_068151829.1 or WP_068152172.1 or WP_068152452.1.
- Flavin adenine dinucleotide oxidized + Octanoyl-CoA (n-C8:0CoA) ⇌ Flavin adenine dinucleotide reduced + Trans-Oct-2-enoyl-CoA in the cytosol. Acyl-CoA dehydrogenase (octanoyl-CoA) (EC 1.3.99.3), encoded by WP_068145325.1 or WP_068145401.1 or WP_068145404.1 or WP_068147375.1.
- (S)-3-Hydroxyoctanoyl-CoA ⇌ H2O + Trans-Oct-2-enoyl-CoA in the cytosol. 3-hydroxyacyl-CoA dehydratase (3-hydroxyoctanoyl-CoA) (EC 4.2.1.74), encoded by WP_068147380.1 or WP_068148759.1 or WP_068148902.1 or WP_068151829.1 or WP_068152172.1 or WP_068152452.1.
- Dodecanoyl-CoA (n-C12:0CoA) + Flavin adenine dinucleotide oxidized → Trans-Dodec-2-enoyl-CoA + Flavin adenine dinucleotide reduced in the cytosol. Acyl-CoA dehydrogenase (dodecanoyl-CoA) (EC 1.3.99.3), encoded by WP_068145325.1 or WP_068145401.1 or WP_068145404.1 or WP_068147375.1.
- (S)-3-Hydroxydodecanoyl-CoA ⇌ Trans-Dodec-2-enoyl-CoA + H2O in the cytosol. 3-hydroxyacyl-CoA dehydratase (3-hydroxydodecanoyl-CoA) (EC 4.2.1.74), encoded by WP_068147380.1 or WP_068148759.1 or WP_068148902.1 or WP_068152172.1 or WP_068152452.1.
- Flavin adenine dinucleotide oxidized + Tetradecanoyl-CoA (n-C14:0CoA) ⇌ Flavin adenine dinucleotide reduced + Trans-Tetradec-2-enoyl-CoA in the cytosol. Acyl-CoA dehydrogenase (tetradecanoyl-CoA) (EC 1.3.99.3), encoded by WP_068145325.1 or WP_068145401.1 or WP_068145404.1 or WP_068147375.1.
- Tetradecenoyl-CoA (n-C14:1CoA) ⇌ Trans-Tetradec-2-enoyl-CoA in the cytosol. 3-cis-2-trans-enoyl-CoA isomerase (EC 5.3.3.8), encoded by WP_068145376.1 or WP_068148759.1 or WP_068152172.1 or WP_068152452.1 or WP_068152804.1.
- (S)-3-Hydroxytetradecanoyl-CoA ⇌ H2O + Trans-Tetradec-2-enoyl-CoA in the cytosol. 3-hydroxyacyl-CoA dehydratase (3-hydroxytetradecanoyl-CoA) (EC 4.2.1.74), encoded by WP_068147380.1 or WP_068148759.1 or WP_068148902.1 or WP_068151829.1 or WP_068152172.1 or WP_068152452.1.
- Flavin adenine dinucleotide oxidized + Stearoyl-CoA (n-C18:0CoA) ⇌ Flavin adenine dinucleotide reduced + Trans-Octadec-2-enoyl-CoA in the cytosol. Acyl-CoA dehydrogenase (octadecanoyl-CoA), encoded by WP_068145325.1 or WP_068145401.1 or WP_068145404.1 or WP_068147375.1.
- Octadecenoyl-CoA (n-C18:1CoA) ⇌ Trans-Octadec-2-enoyl-CoA in the cytosol. 3-cis-2-trans-enoyl-CoA isomerase (EC 5.3.3.8), encoded by WP_068145376.1 or WP_068148759.1 or WP_068152172.1 or WP_068152452.1 or WP_068152804.1.
- (S)-3-Hydroxyoctadecanoyl-CoA ⇌ H2O + Trans-Octadec-2-enoyl-CoA in the cytosol. 3-hydroxyacyl-CoA dehydratase (3-hydroxyoctadecanoyl-CoA) (EC 4.2.1.134), encoded by WP_068147380.1 or WP_068148759.1 or WP_068152172.1 or WP_068152452.1.
- Hexadecenoyl-CoA (n-C16:1CoA) ⇌ Trans-Hexadec-2-enoyl-CoA in the cytosol. 3-cis-2-trans-enoyl-CoA isomerase (EC 5.3.3.8), encoded by WP_068145376.1 or WP_068148759.1 or WP_068152172.1 or WP_068152452.1 or WP_068152804.1.
- Flavin adenine dinucleotide oxidized + Palmitoyl-CoA (n-C16:0CoA) ⇌ Flavin adenine dinucleotide reduced + Trans-Hexadec-2-enoyl-CoA in the cytosol. Acyl-CoA dehydrogenase (hexadecanoyl-CoA) (EC 1.3.99.3), encoded by WP_068145325.1 or WP_068145401.1 or WP_068145404.1 or WP_068147375.1.
- (S)-3-Hydroxyhexadecanoyl-CoA ⇌ H2O + Trans-Hexadec-2-enoyl-CoA in the cytosol. 3-hydroxyacyl-CoA dehydratase (3-hydroxyhexadecanoyl-CoA) (EC 4.2.1.74), encoded by WP_068147380.1 or WP_068148759.1 or WP_068148902.1 or WP_068151829.1 or WP_068152172.1 or WP_068152452.1.
- 2 Acetyl-CoA ⇌ Acetoacetyl-CoA + Coenzyme A in the cytosol. Acetyl-CoA C-acetyltransferase (EC 2.3.1.9), encoded by WP_068143357.1 or WP_068145424.1 or WP_068147377.1.
- Acetoacetyl-CoA + H+ + Nicotinamide adenine dinucleotide - reduced ⇌ (S)-3-Hydroxybutanoyl-CoA + Nicotinamide adenine dinucleotide in the cytosol. 3-hydroxyacyl-CoA dehydrogenase (acetoacetyl-CoA) (EC 1.1.1.35), encoded by WP_068143531.1 or WP_068147380.1.
- (S)-3-Hydroxybutanoyl-CoA + Nicotinamide adenine dinucleotide → Acetoacetyl-CoA + H+ + Nicotinamide adenine dinucleotide - reduced in the cytosol. 3-hydroxyacyl-CoA dehydrogenase (acetoacetyl-CoA) (EC 1.1.1.35), encoded by WP_068145376.1 or WP_068146466.1 or WP_068147380.1 or WP_068152804.1.
- Acetoacetyl-CoA + Coenzyme A → 2 Acetyl-CoA in the cytosol. 3-ketoacyl-CoA thiolase (EC 2.3.1.9), encoded by WP_068145679.1.
- Acetyl-CoA + Butanoyl-CoA ⇌ 3-Oxohexanoyl-CoA + Coenzyme A in the cytosol. Acetyl-CoA C-acyltransferase (butanoyl-CoA) (r) (EC 2.3.1.9), encoded by WP_068143357.1.
- 3-Oxohexanoyl-CoA + H+ + Nicotinamide adenine dinucleotide - reduced ⇌ (S)-3-Hydroxyhexanoyl-CoA + Nicotinamide adenine dinucleotide in the cytosol. 3-hydroxyacyl-CoA dehydrogenase (3-oxohexanoyl-CoA) (EC 1.1.1.35), encoded by WP_068143531.1 or WP_068147380.1.
- (S)-3-Hydroxyhexanoyl-CoA + Nicotinamide adenine dinucleotide → 3-Oxohexanoyl-CoA + H+ + Nicotinamide adenine dinucleotide - reduced in the cytosol. 3-hydroxyacyl-CoA dehydrogenase (3-oxohexanoyl-CoA) (EC 1.1.1.35), encoded by WP_068145376.1 or WP_068146466.1 or WP_068147380.1 or WP_068152804.1.
- Acetyl-CoA + Hexanoyl-CoA (n-C6:0CoA) ⇌ 3-Oxooctanoyl-CoA + Coenzyme A in the cytosol. Acetyl-CoA C-acyltransferase (hexanoyl-CoA) (r) (EC 2.3.1.9), encoded by WP_068143357.1.
- 3-Oxooctanoyl-CoA + H+ + Nicotinamide adenine dinucleotide - reduced ⇌ (S)-3-Hydroxyoctanoyl-CoA + Nicotinamide adenine dinucleotide in the cytosol. 3-hydroxyacyl-CoA dehydrogenase (3-oxooctanoyl-CoA) (EC 1.1.1.35), encoded by WP_068143531.1 or WP_068147380.1.
- (S)-3-Hydroxyoctanoyl-CoA + Nicotinamide adenine dinucleotide → 3-Oxooctanoyl-CoA + H+ + Nicotinamide adenine dinucleotide - reduced in the cytosol. 3-hydroxyacyl-CoA dehydrogenase (3-oxooctanoyl-CoA) (EC 1.1.1.35), encoded by WP_068145376.1 or WP_068146466.1 or WP_068147380.1 or WP_068152804.1.
- Acetyl-CoA + Octanoyl-CoA (n-C8:0CoA) ⇌ 3-Oxodecanoyl-CoA + Coenzyme A in the cytosol. Acetyl-CoA C-acyltransferase (octanoyl-CoA) (r) (EC 2.3.1.9), encoded by WP_068143357.1.
- 3-Oxodecanoyl-CoA + H+ + Nicotinamide adenine dinucleotide - reduced ⇌ (S)-3-Hydroxydecanoyl-CoA + Nicotinamide adenine dinucleotide in the cytosol. 3-hydroxyacyl-CoA dehydrogenase (3-oxodecanoyl-CoA) (EC 1.1.1.35), encoded by WP_068143531.1 or WP_068147380.1.
- (S)-3-Hydroxydecanoyl-CoA ⇌ Trans-Dec-2-enoyl-CoA + H2O in the cytosol. 3-hydroxyacyl-CoA dehydratase (3-hydroxydecanoyl-CoA) (EC 4.2.1.74), encoded by WP_068147380.1 or WP_068148759.1 or WP_068148902.1 or WP_068151829.1 or WP_068152172.1 or WP_068152452.1.
- Decanoyl-CoA (n-C10:0CoA) + Flavin adenine dinucleotide oxidized ⇌ Trans-Dec-2-enoyl-CoA + Flavin adenine dinucleotide reduced in the cytosol. Acyl-CoA dehydrogenase (decanoyl-CoA) (EC 1.3.99.3), encoded by WP_068145325.1 or WP_068145401.1 or WP_068145404.1 or WP_068147375.1.
- (S)-3-Hydroxydecanoyl-CoA + Nicotinamide adenine dinucleotide → 3-Oxodecanoyl-CoA + H+ + Nicotinamide adenine dinucleotide - reduced in the cytosol. 3-hydroxyacyl-CoA dehydrogenase (3-oxodecanoyl-CoA) (EC 1.1.1.35), encoded by WP_068145376.1 or WP_068146466.1 or WP_068147380.1 or WP_068152804.1.
- Acetyl-CoA + Dodecanoyl-CoA (n-C12:0CoA) ⇌ 3-Oxotetradecanoyl-CoA + Coenzyme A in the cytosol. Acetyl-CoA C-acyltransferase (dodecanoyl-CoA) (r) (EC 2.3.1.9), encoded by WP_068143357.1.
- 3-Oxotetradecanoyl-CoA + H+ + Nicotinamide adenine dinucleotide - reduced ⇌ (S)-3-Hydroxytetradecanoyl-CoA + Nicotinamide adenine dinucleotide in the cytosol. 3-hydroxyacyl-CoA dehydrogenase (3-oxotetradecanoyl-CoA) (EC 1.1.1.35), encoded by WP_068143531.1 or WP_068147380.1.
- (S)-3-Hydroxytetradecanoyl-CoA + Nicotinamide adenine dinucleotide → 3-Oxotetradecanoyl-CoA + H+ + Nicotinamide adenine dinucleotide - reduced in the cytosol. 3-hydroxyacyl-CoA dehydrogenase (3-oxotetradecanoyl-CoA) (EC 1.1.1.35), encoded by WP_068145376.1 or WP_068146466.1 or WP_068147380.1 or WP_068152804.1.
- Acetyl-CoA + Tetradecanoyl-CoA (n-C14:0CoA) ⇌ 3-Oxohexadecanoyl-CoA + Coenzyme A in the cytosol. Acetyl-CoA C-acyltransferase (tetradecanoyl-CoA) (r) (EC 2.3.1.9), encoded by WP_068143357.1.
- 3-Oxohexadecanoyl-CoA + H+ + Nicotinamide adenine dinucleotide - reduced ⇌ (S)-3-Hydroxyhexadecanoyl-CoA + Nicotinamide adenine dinucleotide in the cytosol. 3-hydroxyacyl-CoA dehydrogenase (3-oxohexadecanoyl-CoA) (EC 1.1.1.35), encoded by WP_068143531.1 or WP_068147380.1.
- (S)-3-Hydroxyhexadecanoyl-CoA + Nicotinamide adenine dinucleotide → 3-Oxohexadecanoyl-CoA + H+ + Nicotinamide adenine dinucleotide - reduced in the cytosol. 3-hydroxyacyl-CoA dehydrogenase (3-oxohexadecanoyl-CoA) (EC 1.1.1.35), encoded by WP_068145376.1 or WP_068146466.1 or WP_068147380.1 or WP_068152804.1.
- 3-Oxooctadecanoyl-CoA + Coenzyme A ⇌ Acetyl-CoA + Palmitoyl-CoA (n-C16:0CoA) in the cytosol. Acetyl-CoA acyltransferase (hexadecanoyl-CoA), (r), encoded by WP_068143357.1.
- Acetyl-CoA + ATP + Bicarbonate → ADP + H+ + Malonyl-CoA + Phosphate in the cytosol. Acetyl-CoA carboxylase (EC 6.4.1.2), no gene assigned.
- Acyl carrier protein + Malonyl-CoA ⇌ Coenzyme A + Malonyl-[acyl-carrier protein] in the cytosol. Malonyl-CoA-ACP transacylase (EC 2.3.1.86), encoded by WP_068145825.1.
- Acetyl-ACP + H+ + Malonyl-[acyl-carrier protein] → Acyl carrier protein + Acetoacetyl-ACP + CO2 in the cytosol. Beta-ketoacyl-ACP synthase (EC 2.3.1.86), encoded by WP_068145832.1 or WP_068151893.1.
- Acyl carrier protein + Acetyl-CoA ⇌ Acetyl-ACP + Coenzyme A in the cytosol. Acetyl-CoA ACP transacylase (EC 2.3.1.86), encoded by WP_068145832.1 or WP_068151893.1.
- Acetyl-CoA + H+ + Malonyl-[acyl-carrier protein] → Acetoacetyl-ACP + CO2 + Coenzyme A in the cytosol. Beta-ketoacyl-ACP synthase (2) (EC 2.3.1.180), encoded by WP_068145832.1 or WP_068151893.1.
- Dodecanoyl-ACP (n-C12:0ACP) + 2 H+ + Malonyl-[acyl-carrier protein] + Nicotinamide adenine dinucleotide phosphate - reduced → (R)-3-Hydroxytetradecanoyl-[acyl-carrier protein] + Acyl carrier protein + CO2 + Nicotinamide adenine dinucleotide phosphate in the cytosol. 3-hydroxy-myristoyl-ACP synthesis, encoded by WP_068145827.1 and WP_068145832.1.
- H+ + Malonyl-[acyl-carrier protein] → Acetyl-ACP + CO2 in the cytosol. Malonyl-ACP decarboxylase (EC 4.1.1.87), encoded by WP_068145832.1 or WP_068151893.1.
- 3-Oxododecanoyl-CoA + Coenzyme A → Acetyl-CoA + Decanoyl-CoA (n-C10:0CoA) in the cytosol. Acetyl-CoA C-acyltransferase (decanoyl-CoA) (r) (EC 2.3.1.9), encoded by WP_068143357.1.
- 3-Oxododecanoyl-CoA + H+ + Nicotinamide adenine dinucleotide - reduced ⇌ (S)-3-Hydroxydodecanoyl-CoA + Nicotinamide adenine dinucleotide in the cytosol. 3-hydroxyacyl-CoA dehydrogenase (3-oxododecanoyl-CoA) (EC 1.1.1.35), encoded by WP_068143531.1 or WP_068147380.1.
- (S)-3-Hydroxydodecanoyl-CoA + Nicotinamide adenine dinucleotide → 3-Oxododecanoyl-CoA + H+ + Nicotinamide adenine dinucleotide - reduced in the cytosol. 3-hydroxyacyl-CoA dehydrogenase (3-oxododecanoyl-CoA) (EC 1.1.1.35), encoded by WP_068145376.1 or WP_068146466.1 or WP_068147380.1 or WP_068152804.1.
- 3-Oxooctadecanoyl-CoA + H+ + Nicotinamide adenine dinucleotide - reduced ⇌ (S)-3-Hydroxyoctadecanoyl-CoA + Nicotinamide adenine dinucleotide in the cytosol. 3-hydroxyacyl-CoA dehydrogenase (3-oxooctadecanoyl-CoA), peroxisomal (EC 1.1.1.35), encoded by WP_068143531.1 or WP_068147380.1.
- (S)-3-Hydroxyoctadecanoyl-CoA + Nicotinamide adenine dinucleotide → 3-Oxooctadecanoyl-CoA + H+ + Nicotinamide adenine dinucleotide - reduced in the cytosol. 3-hydroxyacyl-CoA dehydrogenase (3-oxooctadecanoyl-CoA) (EC 1.1.1.35), encoded by WP_068145376.1 or WP_068147380.1 or WP_068152804.1.

Subsystem: Membrane Lipid Metabolism